A KEGG organism pathway
Organism: Methylomusa anaerophila (Prokaryotes > Bacteria > other Bacillota > Methylomusa)
The steps and any description are KEGG's general ones. This genome's genes are matched to them by orthology.

Genes:
- htpG (MAMMFC1_02885): chaperone protein HtpG [K04079]
- MAMMFC1_01768: tRNA-Met [K14230]
- MAMMFC1_02023: tRNA-Met [K14230]
- MAMMFC1_02025: tRNA-Met [K14230]
- MAMMFC1_03509: tRNA-Met [K14230]
- dnaK2 (MAMMFC1_01132): chaperone protein dnaK2 [K04043]
- dnaK_2 (MAMMFC1_03314): chaperone protein DnaK [K04043]
- dnaK_3 (MAMMFC1_03477): chaperone protein DnaK [K04043]
- groL (MAMMFC1_02992): 60 kDa chaperonin [K04077; EC 5.6.1.7]

The pathway described above: Integrated stress response (ISR) signaling pathway - Methylomusa anaerophila
KEGG pathway mana04156
Class: Cellular Processes > Cell growth and death
